Cell cycle organisation > mitosis and meiosis > meiotic recombination > DNA strand exchange > RAD51c-XRCC3 accessory DSB repair heterodimer
Davidia involucrata, MapMan bin assignment (PLAZA 5.0)

Identifier: 13.3.5.4.3
Parent bin: Cell cycle organisation > mitosis and meiosis > meiotic recombination > DNA strand exchange
Child terms with annotated genes: Cell cycle organisation > mitosis and meiosis > meiotic recombination > DNA strand exchange > RAD51c-XRCC3 accessory DSB repair heterodimer > component RAD51C (1); Cell cycle organisation > mitosis and meiosis > meiotic recombination > DNA strand exchange > RAD51c-XRCC3 accessory DSB repair heterodimer > component XRCC3 (1)

Cell cycle organisation > mitosis and meiosis > meiotic recombination > DNA strand exchange > RAD51c-XRCC3 accessory DSB repair heterodimer > component RAD51C (1):
Dinv43692

Cell cycle organisation > mitosis and meiosis > meiotic recombination > DNA strand exchange > RAD51c-XRCC3 accessory DSB repair heterodimer > component XRCC3 (1):
Dinv41718
